One subsystem of AGORA2 Bifidobacterium longum subsp longum NCIMB8809, a genome-scale metabolic model of Bifidobacterium longum subsp longum NCIMB8809, version 2.01: 13 reactions and 7 genes.

1. 1-deoxy-D-xylulose 5-phosphate synthase, EC 4.1.3.37
   Glyceraldehyde 3-phosphate + proton + Pyruvate → Carbon dioxide + 1-deoxy-D-xylulose 5-phosphate  (cytosol)
   Genes: Bifidobacterium_longum_subsp_longum_NCIMB8809__.RAST.CDS.485

2. 1-deoxy-D-xylulose reductoisomerase, reversible, EC 1.1.1.267
   1-deoxy-D-xylulose 5-phosphate + proton + Nicotinamide adenine dinucleotide phosphate - reduced ⇌ 2-C-methyl-D-erythritol 4-phosphate + Nicotinamide adenine dinucleotide phosphate  (cytosol)
   Genes: Bifidobacterium_longum_subsp_longum_NCIMB8809__.RAST.CDS.1314

3. 2-C-methyl-D-erythritol 4-phosphate cytidylyltransferase, EC 2.7.7.60
   2-C-methyl-D-erythritol 4-phosphate + CTP + proton → 4-(cytidine 5-diphospho)-2-C-methyl-D-erythritol + Diphosphate  (cytosol)
   Genes: Bifidobacterium_longum_subsp_longum_NCIMB8809__.RAST.CDS.272

4. 4-(cytidine 5-diphospho)-2-C-methyl-D-erythritol kinase, EC 2.7.1.148
   4-(cytidine 5-diphospho)-2-C-methyl-D-erythritol + ATP → 2-phospho-4-(cytidine 5-diphospho)-2-C-methyl-D-erythritol + ADP + proton  (cytosol)
   Genes: Bifidobacterium_longum_subsp_longum_NCIMB8809__.RAST.CDS.1993

5. 2-C-methyl-D-erythritol 2,4-cyclodiphosphate synthase, EC 4.6.1.12
   2-phospho-4-(cytidine 5-diphospho)-2-C-methyl-D-erythritol → 2-C-methyl-D-erythritol 2,4-cyclodiphosphate + CMP  (cytosol)
   Genes: Bifidobacterium_longum_subsp_longum_NCIMB8809__.RAST.CDS.627

6. 2C-methyl-D-erythritol 2,4 cyclodiphosphate dehydratase, EC 1.17.7.1
   2-C-methyl-D-erythritol 2,4-cyclodiphosphate + Nicotinamide adenine dinucleotide - reduced → 1-hydroxy-2-methyl-2-(E)-butenyl 4-diphosphate + Water + Nicotinamide adenine dinucleotide  (cytosol)
   Genes: Bifidobacterium_longum_subsp_longum_NCIMB8809__.RAST.CDS.1313

7. 1-hydroxy-2-methyl-2-(E)-butenyl 4-diphosphate reductase (dmpp), EC 1.17.1.2
   1-hydroxy-2-methyl-2-(E)-butenyl 4-diphosphate + proton + Nicotinamide adenine dinucleotide - reduced → Dimethylallyl diphosphate + Water + Nicotinamide adenine dinucleotide  (cytosol)
   Genes: Bifidobacterium_longum_subsp_longum_NCIMB8809__.RAST.CDS.1185

8. 4-hydroxy-3-methylbut-2-enyl diphosphate reductase (NADP), reversible, EC 1.17.1.2
   1-hydroxy-2-methyl-2-(E)-butenyl 4-diphosphate + proton + Nicotinamide adenine dinucleotide phosphate - reduced ⇌ Dimethylallyl diphosphate + Water + Nicotinamide adenine dinucleotide phosphate  (cytosol)
   Genes: Bifidobacterium_longum_subsp_longum_NCIMB8809__.RAST.CDS.1185

9. 1-hydroxy-2-methyl-2-(E)-butenyl 4-diphosphate reductase (ipdp), EC 1.17.1.2
   1-hydroxy-2-methyl-2-(E)-butenyl 4-diphosphate + proton + Nicotinamide adenine dinucleotide - reduced → Water + Isopentenyl diphosphate + Nicotinamide adenine dinucleotide  (cytosol)
   Genes: Bifidobacterium_longum_subsp_longum_NCIMB8809__.RAST.CDS.1185

10. all-trans-Heptaprenyltransferase, EC 2.5.1.90
   all-trans-Heptaprenyl diphosphate + Isopentenyl diphosphate → all-trans-Octaprenyl diphosphate + Diphosphate  (cytosol)

11. trans-hexaprenyltranstransferase, EC 2.5.1.30
   all-trans-Hexaprenyl diphosphate + Isopentenyl diphosphate → all-trans-Heptaprenyl diphosphate + Diphosphate  (cytosol)

12. Hexaprenyl-pyrophosphate-synthase, EC 2.5.1.83
   Farnesyl diphosphate + 3 Isopentenyl diphosphate → all-trans-Hexaprenyl diphosphate + 3 Diphosphate  (cytosol)

13. isopentenyl-diphosphateNAD(P)+ oxidoreductase, EC 1.17.1.2
   1-hydroxy-2-methyl-2-(E)-butenyl 4-diphosphate + proton + Nicotinamide adenine dinucleotide phosphate - reduced → Water + Isopentenyl diphosphate + Nicotinamide adenine dinucleotide phosphate  (cytosol)
   Genes: Bifidobacterium_longum_subsp_longum_NCIMB8809__.RAST.CDS.1185

Genes: Bifidobacterium_longum_subsp_longum_NCIMB8809__.RAST.CDS.1993, Bifidobacterium_longum_subsp_longum_NCIMB8809__.RAST.CDS.1185, Bifidobacterium_longum_subsp_longum_NCIMB8809__.RAST.CDS.1314, Bifidobacterium_longum_subsp_longum_NCIMB8809__.RAST.CDS.485, Bifidobacterium_longum_subsp_longum_NCIMB8809__.RAST.CDS.1313, Bifidobacterium_longum_subsp_longum_NCIMB8809__.RAST.CDS.627, Bifidobacterium_longum_subsp_longum_NCIMB8809__.RAST.CDS.272

Subsystem: Terpenoid backbone biosynthesis